Lysine biosynthesis in Denitrobacterium detoxificans NPOH1
Subsystem of EMBL GEMs Denitrobacterium detoxificans NPOH1, a genome-scale metabolic model of Denitrobacterium detoxificans NPOH1. It holds 3 reactions and 1 gene.
The model file names no subsystems; reactions are grouped by the subsystem or pathway that their identifiers have in BiGG, VMH, KEGG or MetaCyc, so a group may be only a fragment of its pathway.

- Acetyl-CoA + H2O + 2,3,4,5-Tetrahydrodipicolinate → CoA + N-Acetyl-L-2-amino-6-oxopimelate in the cytosol. L-2,3,4,5-tetrahydrodipicolinate N2-acetyltransferase (EC 2.3.1.89), no gene assigned.
- L-Glutamate + N-Acetyl-L-2-amino-6-oxopimelate ⇌ 2-Oxoglutarate + N6-Acetyl-LL-2,6-diaminoheptanedioate in the cytosol. E N-acetyl-L,L-diaminopimelate aminotransferase (EC 2.6.1.-), encoded by WP_066660693.1.
- H2O + N6-Acetyl-LL-2,6-diaminoheptanedioate ⇌ LL-2,6-Diaminoheptanedioate + Acetate in the cytosol. N-acetyl-L,L-diaminopimelate deacetylase (EC 3.5.1.47), no gene assigned.